Organism: Sphingosinithalassobacter tenebrarum zrk23, genome GCF_011057975.1 (Alphaproteobacteria); 6 of 9 orthologous groups of one pathway present.

- FolE, GTP cyclohydrolase I (COG0302; EC 3.5.4.16): G5C33_RS15250 (WP_165327931.1, 206 aa)
- FolB, Dihydroneopterin aldolase (COG1539; EC 4.1.2.25): G5C33_RS09010 (WP_165326908.1, 123 aa), G5C33_RS15260 (WP_165327933.1, 118 aa)
- FolK, 7,8-dihydro-6-hydroxymethylpterin-pyrophosphokinase (COG0801; EC 2.7.6.3): G5C33_RS17695 (WP_165328358.1, 167 aa)
- FolP, Dihydropteroate synthase (COG0294; EC 2.5.1.15): G5C33_RS18675 (WP_165328531.1, 368 aa)
- FolC, Folylpolyglutamate synthase/Dihydrofolate synthase (COG0285; EC 6.3.2.12;EC 6.3.2.17): G5C33_RS11480 (WP_165327338.1, 450 aa)
- FolA, Dihydrofolate reductase (COG0262; EC 1.5.1.3): G5C33_RS00465 (WP_165328620.1, 160 aa)
Not found in this genome: FolE2 (COG1469), NIF3 (COG0327), PhoA (COG1785)

Pathway or system: Folate biosynthesis.
